# Glycerophospholipid metabolism - Pygoscelis adeliae (Adelie penguin)
KEGG pathway padl00564
Organism: Pygoscelis adeliae (Adelie penguin) (Eukaryotes > Animals > Birds > other Neoaves)
Genes are placed on KEGG's reference pathway by orthology. The organism may not use every step.
Only part of this genome's gene assignments is listed here.
Class: Metabolism > Lipid metabolism

Phosphatidylcholine (PC) biosynthesis, choline => PC (module M00090, complete in this genome)
1) Choline => Choline phosphate. ATP + Choline <=> ADP + Choline phosphate (R01021, EC 2.7.1.32). Catalysed by choline/ethanolamine kinase: CHKA (103919899).
2) Choline phosphate => CDP-choline. CTP + Choline phosphate <=> Diphosphate + CDP-choline (R01890, EC 2.7.7.15). Catalysed by choline-phosphate cytidylyltransferase: PCYT1B (103914497), PCYT1A (103916575).
3) CDP-choline => Phosphatidylcholine. CDP-choline + 1,2-Diacyl-sn-glycerol <=> CMP + Phosphatidylcholine (R01321, EC 2.7.8.2). Catalysed by diacylglycerol cholinephosphotransferase: CHPT1 (103924522); choline/ethanolamine phosphotransferase: CEPT1 (103926254).

Phosphatidylcholine (PC) biosynthesis, PE => PC (module M00091, complete in this genome)
1) Phosphatidylethanolamine => Phosphatidyl-N-methylethanolamine. S-Adenosyl-L-methionine + Phosphatidylethanolamine <=> S-Adenosyl-L-homocysteine + Phosphatidyl-N-methylethanolamine (R02056, EC 2.1.1.17). Catalysed by phosphatidylethanolamine/phosphatidyl-N-methylethanolamine N-methyltransferase: PEMT (103918797).
2) Phosphatidyl-N-methylethanolamine => Phosphatidyl-N-dimethylethanolamine. S-Adenosyl-L-methionine + Phosphatidyl-N-methylethanolamine <=> S-Adenosyl-L-homocysteine + Phosphatidyl-N-dimethylethanolamine (R03424, EC 2.1.1.71). Catalysed by phosphatidylethanolamine/phosphatidyl-N-methylethanolamine N-methyltransferase: PEMT.
3) Phosphatidyl-N-dimethylethanolamine => Phosphatidylcholine. S-Adenosyl-L-methionine + Phosphatidyl-N-dimethylethanolamine <=> S-Adenosyl-L-homocysteine + Phosphatidylcholine (R01320, EC 2.1.1.71). Catalysed by phosphatidylethanolamine/phosphatidyl-N-methylethanolamine N-methyltransferase: PEMT.

Phosphatidylethanolamine (PE) biosynthesis, ethanolamine => PE (module M00092, complete in this genome)
1) Ethanolamine => Ethanolamine phosphate. ATP + Ethanolamine <=> ADP + Ethanolamine phosphate (R01468, EC 2.7.1.82). Catalysed by ethanolamine kinase: ETNK2 (103919860), ETNK1 (103924331); choline/ethanolamine kinase: CHKA.
2) Ethanolamine phosphate => CDP-ethanolamine. CTP + Ethanolamine phosphate <=> Diphosphate + CDP-ethanolamine (R02038, EC 2.7.7.14). Catalysed by ethanolamine-phosphate cytidylyltransferase: PCYT2 (103917413).
3) CDP-ethanolamine => Phosphatidylethanolamine. CDP-ethanolamine + 1,2-Diacyl-sn-glycerol <=> CMP + Phosphatidylethanolamine (R02057, EC 2.7.8.1). Catalysed by ethanolaminephosphotransferase: 103923143, SELENOI (103923908); choline/ethanolamine phosphotransferase: CEPT1.

Phosphatidylethanolamine (PE) biosynthesis, PA => PS => PE (module M00093, partly present)
1) Phosphatidate => CDP-diacylglycerol. CTP + Phosphatidate <=> Diphosphate + CDP-diacylglycerol (R01799, EC 2.7.7.41). Catalysed by phosphatidate cytidylyltransferase: CDS2 (103919666), CDS1 (103919916).
2) CDP-diacylglycerol => Phosphatidylserine. Reaction R01800.
3) Phosphatidylserine => Phosphatidylethanolamine. Phosphatidylserine <=> Phosphatidylethanolamine + CO2 (R02055, EC 4.1.1.65). Catalysed by phosphatidylserine decarboxylase: PISD (103922626).

Further reactions
  Choline => Acetylcholine. Acetyl-CoA + Choline <=> CoA + Acetylcholine (R01023, EC 2.3.1.6). Catalysed by choline O-acetyltransferase: CHAT (103925840).
  Choline phosphate => Choline. Choline phosphate + H2O <=> Choline + Orthophosphate (R06871, EC 3.1.3.75). Catalysed by phosphoethanolamine/phosphocholine phosphatase: PHOSPHO1 (103915194).
  Phosphatidylcholine => Phosphatidate. Phosphatidylcholine + H2O <=> Phosphatidate + Choline (R01310, EC 3.1.4.4). Catalysed by phospholipase D1/2: PLD1 (103924963); phospholipase D3/4: PLD3 (103916211), PLD4 (103919960).
  Phosphatidate => 1,2-Diacyl-sn-glycerol. Phosphatidate + H2O <=> 1,2-Diacyl-sn-glycerol + Orthophosphate (R02239, EC 3.1.3.4). Catalysed by phospholipid phosphatase: PLPP3 (103913360), PLPP1 (103919442), PLPP2 (103923468); phosphatidate phosphatase LPIN: LPIN3 (103912442), LPIN2 (103917807), LPIN1 (103924031); diacylglycerol diphosphate phosphatase / phosphatidate phosphatase: PLPP5 (103912351), PLPP4 (103918544).
  1,2-Diacyl-sn-glycerol => Phosphatidate. ATP + 1,2-Diacyl-sn-glycerol <=> ADP + Phosphatidate (R02240, EC 2.7.1.107). Catalysed by diacylglycerol kinase (ATP): DGKD (103912694), DGKH (103915908), DGKG (103916240), DGKE (103916666), DGKB (103918710), DGKQ (103921072), DGKZ (103921737), DGKK (103923621), DGKI (103924398).
  Phosphatidylcholine => 1-Acyl-sn-glycero-3-phosphocholine. Phosphatidylcholine + H2O <=> 1-Acyl-sn-glycero-3-phosphocholine + Fatty acid (R01315, EC 3.1.1.4). Catalysed by secretory phospholipase A2: PLA2G10 (103917626), 103918002, 103918003, 103918004, PLA2G12B (103918461), 103921556, PLA2G1B (103922695), PLA2G12A (103926114); cytosolic phospholipase A2: PLA2G4F (103912806), 103912808, 103912809, 103912844, 103912845, 103912846, 103912848, 103912850, PLA2G4C (103917382), PLA2G4A (103922181); calcium-independent phospholipase A2: PLA2G6 (103924163).
  1-Acyl-sn-glycero-3-phosphocholine => Phosphatidylcholine. Acyl-CoA + 1-Acyl-sn-glycero-3-phosphocholine <=> CoA + Phosphatidylcholine (R01318, EC 2.3.1.23). Catalysed by lysophosphatidylcholine acyltransferase / lyso-PAF acetyltransferase: LPCAT2 (103914236), LPCAT1 (103922325); lysophospholipid acyltransferase 5: LPCAT3 (103920887).
  Phosphatidylcholine => 1-Acyl-sn-glycero-3-phosphocholine. Phosphatidylcholine + Sterol <=> 1-Acyl-sn-glycero-3-phosphocholine + Steryl ester (R02114, EC 2.3.1.43). Catalysed by lecithin-cholesterol acyltransferase: LCAT (103913233).
  1-Acyl-sn-glycero-3-phosphocholine => sn-Glycero-3-phosphocholine. 1-Acyl-sn-glycero-3-phosphocholine + H2O <=> sn-Glycero-3-phosphocholine + Fatty acid (R02746, EC 3.1.1.5). Catalysed by lysophospholipase I: LYPLA1 (103923657); lysophospholipase III: PLA2G15 (103914241); lysophospholipid hydrolase: PNPLA7 (103918938).
  sn-Glycero-3-phosphocholine => sn-Glycerol 3-phosphate + Choline. sn-Glycero-3-phosphocholine + H2O <=> Choline + sn-Glycerol 3-phosphate (R01030, EC 3.1.4.2). Catalysed by glycerophosphocholine phosphodiesterase GPCPD1: GPCPD1 (103919568); glycerophosphocholine phosphodiesterase: GDPD5 (103915174).
  sn-Glycerol 3-phosphate <=> Glycerone phosphate. sn-Glycerol 3-phosphate + NAD+ <=> Glycerone phosphate + NADH + H+ (R00842, EC 1.1.1.8). Catalysed by glycerol-3-phosphate dehydrogenase (NAD+): GPD1 (103914601), GPD1L (103917067), 103919593.
  Glycerone phosphate => Acylglycerone phosphate. Acyl-CoA + Glycerone phosphate <=> CoA + Acylglycerone phosphate (R01013, EC 2.3.1.42). Catalysed by glyceronephosphate O-acyltransferase: GNPAT (103921300).
  1-Acyl-sn-glycerol 3-phosphate => Phosphatidate. Phosphatidate + CoA <=> 1-Acyl-sn-glycerol 3-phosphate + Acyl-CoA (R02241, EC 2.3.1.51). Catalysed by lysophosphatidate acyltransferase: AGPAT2 (103915338), 103916601, 103926080; lysocardiolipin and lysophospholipid acyltransferase: LCLAT1 (103925002); lysophospholipid acyltransferase 1/2: MBOAT1 (103919103), MBOAT2 (103924059); lysophosphatidic acid acyltransferase / lysophosphatidylinositol acyltransferase: AGPAT4 (103914148), AGPAT3 (103922506); lysophosphatidiate acyltransferase: AGPAT5 (103924692).
  sn-Glycerol 3-phosphate <=> Glycerone phosphate. sn-Glycerol 3-phosphate + FAD <=> Glycerone phosphate + FADH2 (R00848, EC 1.1.5.3). Catalysed by glycerol-3-phosphate dehydrogenase: GPD2 (103925329).
  sn-Glycerol 3-phosphate => 1-Acyl-sn-glycerol 3-phosphate. sn-Glycerol 3-phosphate + Acyl-CoA <=> 1-Acyl-sn-glycerol 3-phosphate + CoA (R00851, EC 2.3.1.15). Catalysed by glycerol-3-phosphate O-acyltransferase 1/2: GPAM (103918575); glycerol-3-phosphate O-acyltransferase 3/4: 103919897, 103919898, GPAT4 (103920546).
  CDP-glycerol => sn-Glycerol 3-phosphate. CDP-glycerol + H2O <=> CMP + sn-Glycerol 3-phosphate (R00855, EC 3.6.1.16). Catalysed by manganese-dependent ADP-ribose/CDP-alcohol diphosphatase: ADPRM (103925367).
  Phosphatidylcholine => Phosphatidylserine. Phosphatidylcholine + L-Serine <=> Phosphatidylserine + Choline (R07377). Catalysed by phosphatidylserine synthase 1: PTDSS1 (103917287).
  Phosphatidylserine => 2-Acyl-sn-glycero-3-phosphoserine. Phosphatidylserine + H2O <=> 2-Acyl-sn-glycero-3-phosphoserine + Fatty acid (R04034, EC 3.1.1.111). Catalysed by phosphatidylserine sn-1 acylhydrolase: PLA1A (103921381).
  2-Acyl-sn-glycero-3-phosphocholine => sn-Glycero-3-phosphocholine. 2-Acyl-sn-glycero-3-phosphocholine + H2O <=> sn-Glycero-3-phosphocholine + Fatty acid (R02747, EC 3.1.1.5). Catalysed by lysophospholipase II: LYPLA2 (103923730); lysophospholipid hydrolase: PNPLA7.
  Phosphatidylethanolamine => Phosphatidate. Phosphatidylethanolamine + H2O <=> Ethanolamine + Phosphatidate (R02051, EC 3.1.4.4). Catalysed by phospholipase D1/2: PLD1; phospholipase D3/4: PLD3, PLD4.
  Phosphatidylethanolamine => Ethanolamine phosphate + 1,2-Diacyl-sn-glycerol. Phosphatidylethanolamine + H2O <=> 1,2-Diacyl-sn-glycerol + Ethanolamine phosphate (R02052, EC 3.1.4.62). Catalysed by sphingomyelin synthase / ceramide phosphoethanolamine synthase / phosphatidylethanolamine phospholipase C: SGMS2 (103919537), SGMS1 (103924275); ceramide phosphoethanolamine synthase / phosphatidylethanolamine phospholipase C: SAMD8 (103915596).
  Ethanolamine phosphate => Acetaldehyde. Ethanolamine phosphate + H2O <=> Acetaldehyde + Ammonia + Orthophosphate (R00748, EC 4.2.3.2). Catalysed by ethanolamine-phosphate phospho-lyase: ETNPPL (103919541).
  Ethanolamine phosphate => Ethanolamine. Ethanolamine phosphate + H2O <=> Ethanolamine + Orthophosphate (R06870, EC 3.1.3.75). Catalysed by phosphoethanolamine/phosphocholine phosphatase: PHOSPHO1.
  Phosphatidylethanolamine => 1-Acyl-sn-glycero-3-phosphoethanolamine. Phosphatidylethanolamine + H2O <=> 1-Acyl-sn-glycero-3-phosphoethanolamine + Fatty acid (R02053, EC 3.1.1.4). Catalysed by secretory phospholipase A2: PLA2G10, 103918002, 103918003, 103918004, PLA2G12B, 103921556, PLA2G1B, PLA2G12A; cytosolic phospholipase A2: PLA2G4F, 103912808, 103912809, 103912844, 103912845, 103912846, 103912848, 103912850, PLA2G4C, PLA2G4A; calcium-independent phospholipase A2: PLA2G6.
  1-Acyl-sn-glycero-3-phosphoethanolamine => sn-Glycero-3-phosphoethanolamine. 1-Acyl-sn-glycero-3-phosphoethanolamine + H2O <=> Fatty acid + sn-Glycero-3-phosphoethanolamine (R03416, EC 3.1.1.5). Catalysed by lysophospholipase I: LYPLA1; lysophospholipid hydrolase: PNPLA7.
  sn-Glycero-3-phosphoethanolamine => Ethanolamine + sn-Glycerol 3-phosphate. sn-Glycero-3-phosphoethanolamine + H2O <=> Ethanolamine + sn-Glycerol 3-phosphate (R01470, EC 3.1.4.2). Catalysed by glycerophosphocholine phosphodiesterase GPCPD1: GPCPD1; glycerophosphocholine phosphodiesterase: GDPD5.
  1-Acyl-sn-glycero-3-phosphoethanolamine => Phosphatidylethanolamine. Phosphatidylethanolamine + CoA <=> 1-Acyl-sn-glycero-3-phosphoethanolamine + Acyl-CoA (R04480, EC 2.3.1.23). Catalysed by lysophospholipid acyltransferase 5: LPCAT3; lysophospholipid acyltransferase 1/2: MBOAT1, MBOAT2.
  2-Acyl-sn-glycero-3-phosphoethanolamine => sn-Glycero-3-phosphoethanolamine. 2-Acyl-sn-glycero-3-phosphoethanolamine + H2O <=> Fatty acid + sn-Glycero-3-phosphoethanolamine (R03417, EC 3.1.1.5). Catalysed by lysophospholipase II: LYPLA2; lysophospholipid hydrolase: PNPLA7.
  Phosphatidylethanolamine => Phosphatidylserine. Phosphatidylethanolamine + L-Serine <=> Phosphatidylserine + Ethanolamine (R07376, EC 2.7.8.29). Catalysed by phosphatidylserine synthase 2: PTDSS2 (103925320).
  CDP-diacylglycerol => Phosphatidylglycerophosphate. CDP-diacylglycerol + sn-Glycerol 3-phosphate <=> CMP + Phosphatidylglycerophosphate (R01801, EC 2.7.8.5). Catalysed by CDP-diacylglycerol---glycerol-3-phosphate 3-phosphatidyltransferase: PGS1 (103917452).
  CDP-diacylglycerol + Phosphatidylglycerol => Cardiolipin. Phosphatidylglycerol + CDP-diacylglycerol <=> Cardiolipin + CMP (R02030, EC 2.7.8.41). Catalysed by cardiolipin synthase (CMP-forming): CRLS1 (103919581).
  Monolysocardiolipin => Cardiolipin. Acyl-CoA + Monolysocardiolipin <=> CoA + Cardiolipin (R09037, EC 2.3.1.-). Catalysed by lysocardiolipin and lysophospholipid acyltransferase: LCLAT1.
  1-Acylglycerophosphoinositol => 1-Phosphatidyl-D-myo-inositol. Acyl-CoA + 1-Acylglycerophosphoinositol <=> CoA + 1-Phosphatidyl-D-myo-inositol (R09034, EC 2.3.1.-). Catalysed by lysocardiolipin and lysophospholipid acyltransferase: LCLAT1; lysophosphatidic acid acyltransferase / lysophosphatidylinositol acyltransferase: AGPAT4, AGPAT3.
  1-Acyl-sn-glycero-3-phosphoserine => Phosphatidylserine. Acyl-CoA + 1-Acyl-sn-glycero-3-phosphoserine <=> CoA + Phosphatidylserine (R09035, EC 2.3.1.-). Catalysed by lysophospholipid acyltransferase 5: LPCAT3; lysophospholipid acyltransferase 1/2: MBOAT1, MBOAT2.
  1-Acyl-sn-glycero-3-phosphoglycerol => Phosphatidylglycerol. Acyl-CoA + 1-Acyl-sn-glycero-3-phosphoglycerol <=> CoA + Phosphatidylglycerol (R09036, EC 2.3.1.-). Catalysed by lysophosphatidylcholine acyltransferase / lyso-PAF acetyltransferase: LPCAT2, LPCAT1; lysocardiolipin and lysophospholipid acyltransferase: LCLAT1; lysophosphatidylglycerol acyltransferase 1: LPGAT1 (103922100).

Modules complete in this genome
  Phosphatidylcholine (PC) biosynthesis, choline => PC (M00090)
  Phosphatidylcholine (PC) biosynthesis, PE => PC (M00091)
  Phosphatidylethanolamine (PE) biosynthesis, ethanolamine => PE (M00092)
